Pathway: Valine, leucine and isoleucine degradation - Prevotella bivia
KEGG pathway pbiv00280
Organism: Prevotella bivia (Prokaryotes > Bacteria > Bacteroidota > Prevotella)
Genes are placed on KEGG's reference pathway by orthology. The organism may not use every step.
Class: Metabolism > Amino acid metabolism

## Reactions
* L-Leucine <=> 4-Methyl-2-oxopentanoate. L-Leucine + 2-Oxoglutarate <=> 4-Methyl-2-oxopentanoate + L-Glutamate (R01090, EC 2.6.1.42). Catalysed by branched-chain amino acid aminotransferase: QP022_04590.
* Enzyme N6-(dihydrolipoyl)lysine => Enzyme N6-(lipoyl)lysine. Enzyme N6-(dihydrolipoyl)lysine + NAD+ <=> Enzyme N6-(lipoyl)lysine + NADH + H+ (R07618, EC 1.8.1.4). Catalysed by dihydrolipoyl dehydrogenase: lpdA (QP022_06035).
* L-Valine <=> 3-Methyl-2-oxobutanoic acid. L-Valine + 2-Oxoglutarate <=> 3-Methyl-2-oxobutanoic acid + L-Glutamate (R01214, EC 2.6.1.42). Catalysed by branched-chain amino acid aminotransferase: QP022_04590.
* L-Isoleucine <=> (S)-3-Methyl-2-oxopentanoic acid. L-Isoleucine + 2-Oxoglutarate <=> (S)-3-Methyl-2-oxopentanoic acid + L-Glutamate (R02199, EC 2.6.1.42). Catalysed by branched-chain amino acid aminotransferase: QP022_04590.
